One subsystem of EMBL GEMs Desulfovibrio zosterae DSM 11974, a genome-scale metabolic model of Desulfovibrio zosterae DSM 11974: 12 reactions and 10 genes.
The model file names no subsystems; reactions are grouped by the subsystem or pathway that their identifiers have in BiGG, VMH, KEGG or MetaCyc, so a group may be only a fragment of its pathway.

1. L-alanine dehydrogenase, EC 1.4.1.1
   L-Alanine + H2O + NAD+ -> H+ + NADH + Ammonium + Pyruvate  (cytosol)
   Genes: WP_027720283.1

2. Citramalate synthase
   Acetyl-CoA + H2O + Pyruvate -> CoA + H+ + Citramalate  (cytosol)
   Genes: WP_027722653.1

3. Citramalate dehydratase
   Citramalate <-> H2O + Citraconate  (cytosol)

4. 3-methylmalate hydratase, EC 4.2.1.35
   H2O + Citraconate <-> D-erythro-3-Methylmalate  (cytosol)

5. 3-methylmalate dehydrogenase, EC 1.1.1
   NAD+ + D-erythro-3-Methylmalate -> H+ + NADH + 2-methyl-3-oxosuccinate  (cytosol)

6. 2-methyl-3-oxosuccinate decarboxylation, EC 4.1.1.3
   H+ + 2-methyl-3-oxosuccinate -> 2-Oxobutanoate + CO2  (cytosol)
   Genes: none (spontaneous)

7. Carboxyspermidine dehydrogenase, EC 1.5.1.43
   L-Aspartate 4-semialdehyde + H+ + NADPH + Putrescine -> H2O + NADP+ + Carboxyspermidine  (cytosol)
   Genes: WP_027721588.1

8. Carboxynorspermidine decarboxylase, EC 4.1.1.96
   H+ + Carboxyspermidine -> CO2 + Spermidine  (cytosol)
   Genes: WP_027721587.1

9. Phenylacetate-CoA ligase (hydroxyphenylacetate), EC 6.2.1.-
   ATP + CoA + 4-Hydroxyphenylacetate -> AMP + Diphosphate + 4 Hydroxyphenylacetyl CoA C29H42N7O18P3S  (cytosol)
   Genes: WP_027720983.1 or WP_027722629.1 or WP_027722808.1

10. Phenylacetate-CoA ligase (indoleacetate)
   ATP + CoA + Indole 3 acetate -> AMP + Diphosphate + S-2-(indol-3-yl)acetyl-CoA  (cytosol)
   Genes: WP_027720983.1 or WP_027722629.1 or WP_027722808.1

11. PUTA3, EC 1.2.1.88
   L-Glutamate 5-semialdehyde + H2O + NAD+ -> L-Glutamate + 2 H+ + NADH  (cytosol)
   Genes: WP_027721414.1

12. Ornithine transacetylase, EC 2.3.1.35
   N2-Acetyl-L-ornithine + L-Glutamate <-> N-Acetyl-L-glutamate + Ornithine  (cytosol)
   Genes: WP_027720416.1 or WP_027721655.1

Subsystem: Amino Acid Metabolism